IMP biosynthesis via salvage pathway in Fusarium anthophilum

Class: Purine metabolism. Proteins placed by automatic annotation (unreviewed entries).

Other members. Genes: FANTH_4332 (A0A8H5E7Z4)
